Organism: Candidozyma duobushaemuli. Proteins placed by automatic annotation (unreviewed entries).

Sub-pathway: S-methyl-5-thio-alpha-D-ribose 1-phosphate from S-methyl-5'-thioadenosine (phosphorylase route)
Step 1 of 1: S-methyl-5'-thioadenosine phosphorylase (EC 2.4.2.28). Genes: MEU1 (CXQ87_000136, A0A2V1AHS4)
  S-methyl-5'-thioadenosine + phosphate = 5-(methylsulfanyl)-alpha-D-ribose 1-phosphate + adenine [RHEA:11852]

Sub-pathway: L-methionine from S-methyl-5-thio-alpha-D-ribose 1-phosphate
Step 1 of 6: S-methyl-5-thioribose-1-phosphate isomerase (EC 5.3.1.23). Genes: MRI1 (CXQ87_000626, A0A2V1AJ51)
  5-(methylsulfanyl)-alpha-D-ribose 1-phosphate = 5-(methylsulfanyl)-D-ribulose 1-phosphate [RHEA:19989]
Step 2 of 6: methylthioribulose 1-phosphate dehydratase (EC 4.2.1.109). Genes: MDE1 (CXQ87_000123, A0A2V1AGW0)
  5-(methylsulfanyl)-D-ribulose 1-phosphate = 5-methylsulfanyl-2,3-dioxopentyl phosphate + H2O [RHEA:15549]
Step 3 of 6: acireductone synthase (EC 3.1.3.77). Genes: UTR4 (CXQ87_005055, A0A2V1A9R2)
  5-methylsulfanyl-2,3-dioxopentyl phosphate + H2O = 1,2-dihydroxy-5-(methylsulfanyl)pent-1-en-3-one + phosphate [RHEA:21700]
Step 5 of 6: acireductone dioxygenase (Fe(2+)-requiring) (EC 1.13.11.54); acireductone dioxygenase (Ni(2+)-requiring) (EC 1.13.11.53). Genes: ADI1 (CXQ87_004053, A0A2V1AEP8)
  1,2-dihydroxy-5-(methylsulfanyl)pent-1-en-3-one + O2 = 4-methylsulfanyl-2-oxobutanoate + formate + 2 H(+) [RHEA:24504]
  1,2-dihydroxy-5-(methylsulfanyl)pent-1-en-3-one + O2 = 3-(methylsulfanyl)propanoate + CO + formate + 2 H(+) [RHEA:14161]

Pathway: L-methionine biosynthesis via salvage pathway (amino-acid biosynthesis) in Candidozyma duobushaemuli.
